Cellular respiration > oxidative phosphorylation > NADH dehydrogenase complex > module Q (electron output) > component NQO9/TYKY
Populus trichocarpa, MapMan bin assignment (PLAZA 5.0)

Identifier: 2.4.1.2.4
Parent bin: Cellular respiration > oxidative phosphorylation > NADH dehydrogenase complex > module Q (electron output)

Genes assigned to this bin (2):
- LOC7461220 (NADH dehydrogenase [ubiquinone] iron-sulfur protein 8-A, mitochondrial)
- LOC7464031 (NADH dehydrogenase [ubiquinone] iron-sulfur protein 8-A, mitochondrial)
